AGORA2 Campylobacter jejuni NCTC11351: Tetrahydrobiopterin metabolism
Organism: Campylobacter jejuni NCTC11351
3 reactions and 3 genes.

1. 6, 7-Dihydropteridine Reductase (DHPR), EC 1.5.1.34
   6,7-dihydrobiopterin + H+ + NADH => NAD+ + 5,6,7,8-tetrahydrobiopterin  (cytosol)
   Genes: Campylobacter_jejuni_NCTC11351__.RAST.CDS.1173 or Campylobacter_jejuni_NCTC11351__.RAST.CDS.1172
   MetaNetX MNXR97436

2. GTP Cyclohydrolase I (GTPCI), EC 3.5.4.16
   GTP + H2O => 7,8-dihydroneopterin 3-triphosphate(4-) + Formate + H+  (cytosol)
   Genes: Campylobacter_jejuni_NCTC11351__.RAST.CDS.195
   Rhea 17476; KEGG R00424; MetaNetX MNXR100453

3. NADPH:6, 7-Dihydropteridine Oxidoreductase Ec:1.5.1.34 (r0398)
   6,7-dihydrobiopterin + H+ + NADPH => NADP+ + 5,6,7,8-tetrahydrobiopterin  (cytosol)
   Genes: Campylobacter_jejuni_NCTC11351__.RAST.CDS.1173 or Campylobacter_jejuni_NCTC11351__.RAST.CDS.1172
   MetaNetX MNXR105334

Genes: Campylobacter_jejuni_NCTC11351__.RAST.CDS.1173, Campylobacter_jejuni_NCTC11351__.RAST.CDS.1172, Campylobacter_jejuni_NCTC11351__.RAST.CDS.195